# Methane metabolism - Aurantimicrobium minutum
KEGG pathway amin00680
Organism: Aurantimicrobium minutum (Prokaryotes > Bacteria > Actinomycetota > Aurantimicrobium)
Genes are placed on KEGG's reference pathway by orthology. The organism may not use every step.
Only part of this genome's gene assignments is listed here.
Class: Metabolism > Energy metabolism

Methane is metabolized principally by methanotrophs and methanogens in the global carbon cycle. Methanotrophs consume methane as the only source of carbon, while methanogens produce methane as a metabolic byproduct. Methylotrophs, which are microorganisms that can obtain energy for growth by oxidizing one-carbon compounds, such as methanol and methane, are situated between methanotrophs and methanogens. Methanogens can obtain energy for growth by converting a limited number of substrates to methane under anaerobic conditions. Three types of methanogenic pathways are known: CO2 to methane, methanol to methane, and acetate to methane. Methanogens use 2-mercaptoethanesulfonate (CoM; coenzyme M) as the terminal methyl carrier in methanogenesis and have four enzymes for CoM biosynthesis. Coenzyme B-Coenzyme M heterodisulfide reductase (Hdr), requiring for the final reaction steps of methanogenic pathway, is divided into two types: cytoplasmic HdrABC in most methanogens and membrane-bound HdrED in Methanosarcina species. In methanotrophs and methyltrophs methane is oxidized to form formaldehyde, which is at the diverging point for further oxidation to CO2 for energy source and assimilation for biosynthesis. There are three pathways that convert formaldehyde to C2 or C3 compounds: serine pathway, ribulose monophosphate pathway, and xylulose monophosphate pathway. The first two pathways are found in prokaryotes and the third is found in yeast. As a special case of methylotrophs, various amines can be used as carbon sources in trimethylamine metabolism.

Serine biosynthesis, glycerate-3P => serine (module M00020, complete in this genome)
1) 3-Phospho-D-glycerate => 3-Phosphonooxypyruvate. 3-Phospho-D-glycerate + NAD+ <=> 3-Phosphonooxypyruvate + NADH + H+ (R01513, EC 1.1.1.95). Catalysed by D-3-phosphoglycerate dehydrogenase / 2-oxoglutarate reductase: AUMI_13060.
2) 3-Phosphonooxypyruvate => O-Phospho-L-serine. O-Phospho-L-serine + 2-Oxoglutarate <=> 3-Phosphonooxypyruvate + L-Glutamate (R04173, EC 2.6.1.52). Catalysed by phosphoserine aminotransferase: AUMI_110310.
3) O-Phospho-L-serine => L-Serine. O-Phospho-L-serine + H2O <=> L-Serine + Orthophosphate (R00582, EC 3.1.3.3). Catalysed by phosphoserine phosphatase: AUMI_16100.

Further reactions
- Glycine => L-Serine. 5,10-Methylenetetrahydrofolate + Glycine + H2O <=> Tetrahydrofolate + L-Serine (R00945, EC 2.1.2.1). Catalysed by glycine hydroxymethyltransferase: AUMI_111130.
- 2-Phospho-D-glycerate <=> Phosphoenolpyruvate. 2-Phospho-D-glycerate <=> Phosphoenolpyruvate + H2O (R00658, EC 4.2.1.11). Catalysed by enolase 1/2/3: AUMI_19820.
- Acetate <=> Acetyl-CoA. ATP + Acetate + CoA <=> AMP + Diphosphate + Acetyl-CoA (R00235, EC 6.2.1.1). Catalysed by acetyl-CoA synthetase: AUMI_10650.
- Glycerone phosphate <=> D-Fructose 1,6-bisphosphate. D-Fructose 1,6-bisphosphate <=> Glycerone phosphate + D-Glyceraldehyde 3-phosphate (R01068, EC 4.1.2.13). Catalysed by fructose-bisphosphate aldolase, class II: AUMI_19260.
- D-Fructose 1,6-bisphosphate => D-Fructose 6-phosphate. D-Fructose 1,6-bisphosphate + H2O <=> D-Fructose 6-phosphate + Orthophosphate (R00762, EC 3.1.3.11). Catalysed by fructose-1,6-bisphosphatase II: AUMI_19250.
- L-Serine => 5,10-Methylenetetrahydromethanopterin. L-Serine + 5,6,7,8-Tetrahydromethanopterin <=> 5,10-Methylenetetrahydromethanopterin + Glycine + H2O (R09099, EC 2.1.2.1). Catalysed by glycine hydroxymethyltransferase: AUMI_111130.
- 2-Phospho-D-glycerate <=> 3-Phospho-D-glycerate (R01518, EC 5.4.2.11). Catalysed by 2,3-bisphosphoglycerate-dependent phosphoglycerate mutase: AUMI_110530.
- Pyruvate => Phosphoenolpyruvate. ATP + Pyruvate + H2O <=> AMP + Phosphoenolpyruvate + Orthophosphate (R00199, EC 2.7.9.2). Catalysed by pyruvate, water dikinase: AUMI_19540, AUMI_19550.

Modules complete in this genome
- Serine biosynthesis, glycerate-3P => serine (M00020)
